# Phenylalanine metabolism - Massilia oculi
KEGG pathway mtim00360
Organism: Massilia oculi (Prokaryotes > Bacteria > Betaproteobacteria > Massilia)
Derived from the reference map by orthology, which does not show that the pathway is active here.
Class: Metabolism > Amino acid metabolism

## Phenylacetate degradation, phenylaxetate => acetyl-CoA/succinyl-CoA (module M00878, partly present)
Step 1: Phenylacetic acid => Phenylacetyl-CoA. ATP + Phenylacetic acid + CoA <=> AMP + Diphosphate + Phenylacetyl-CoA (R02539, EC 6.2.1.30). Catalysed by phenylacetate-CoA ligase: paaF (DIR46_16845).
Step 2: Phenylacetyl-CoA => 2-(1,2-Epoxy-1,2-dihydrophenyl)acetyl-CoA. Phenylacetyl-CoA + Oxygen + NADPH + H+ <=> 2-(1,2-Epoxy-1,2-dihydrophenyl)acetyl-CoA + H2O + NADP+ (R09838, EC 1.14.13.149). Catalysed by ring-1,2-phenylacetyl-CoA epoxidase subunit PaaA: DIR46_16805; ring-1,2-phenylacetyl-CoA epoxidase subunit PaaB: DIR46_16810; ring-1,2-phenylacetyl-CoA epoxidase subunit PaaC: paaI (DIR46_16815); ring-1,2-phenylacetyl-CoA epoxidase subunit PaaD: paaJ (DIR46_16820); ring-1,2-phenylacetyl-CoA epoxidase subunit PaaE: paaK (DIR46_16825).
Step 3: 2-(1,2-Epoxy-1,2-dihydrophenyl)acetyl-CoA <=> 2-Oxepin-2(3H)-ylideneacetyl-CoA (R09837, EC 5.3.3.18). Catalysed by 2-(1,2-epoxy-1,2-dihydrophenyl)acetyl-CoA isomerase: DIR46_16830.
Step 4: 2-Oxepin-2(3H)-ylideneacetyl-CoA => 3-Oxo-5,6-dehydrosuberyl-CoA semialdehyde. 2-Oxepin-2(3H)-ylideneacetyl-CoA + H2O <=> 3-Oxo-5,6-dehydrosuberyl-CoA semialdehyde (R09836, EC 3.3.2.12). Catalysed by oxepin-CoA hydrolase / 3-oxo-5,6-dehydrosuberyl-CoA semialdehyde dehydrogenase: DIR46_16860.
Step 5: 3-Oxo-5,6-dehydrosuberyl-CoA semialdehyde => 3-Oxo-5,6-dehydrosuberyl-CoA. 3-Oxo-5,6-dehydrosuberyl-CoA semialdehyde + NADP+ + H2O <=> 3-Oxo-5,6-dehydrosuberyl-CoA + NADPH + H+ (R09820, EC 1.2.1.91). Catalysed by oxepin-CoA hydrolase / 3-oxo-5,6-dehydrosuberyl-CoA semialdehyde dehydrogenase: DIR46_16860.
Step 6: 3-Oxo-5,6-dehydrosuberyl-CoA => 5-Carboxy-2-pentenoyl-CoA. 3-Oxo-5,6-dehydrosuberyl-CoA + CoA <=> 5-Carboxy-2-pentenoyl-CoA + Acetyl-CoA (R09839, EC 2.3.1.223). Catalysed by 2-(1,2-epoxy-1,2-dihydrophenyl)acetyl-CoA isomerase: DIR46_16830.
Step 7: 5-Carboxy-2-pentenoyl-CoA => (3S)-3-Hydroxyadipyl-CoA. Reaction R06942. No gene is listed for this step.
Step 8: (3S)-3-Hydroxyadipyl-CoA => 3-Oxoadipyl-CoA. (3S)-3-Hydroxyadipyl-CoA + NAD+ <=> 3-Oxoadipyl-CoA + NADH + H+ (R06941, EC 1.1.1.157). Catalysed by 3-hydroxybutyryl-CoA dehydrogenase: paaC (DIR46_16835).
Step 9: 3-Oxoadipyl-CoA => Succinyl-CoA. Reaction R00829. No gene is listed for this step.

## Further reactions
* Phenylacetyl-CoA => Phenylacetic acid. Phenylacetyl-CoA + H2O <=> Phenylacetic acid + CoA (R09840, EC 3.1.2.-). Catalysed by acyl-CoA thioesterase: paaD (DIR46_16840).
* Phenylpyruvate <=> L-Phenylalanine. L-Phenylalanine + 2-Oxoglutarate <=> Phenylpyruvate + L-Glutamate (R00694, EC 2.6.1.1, 2.6.1.57, 2.6.1.9). Catalysed by aspartate aminotransferase: DIR46_23660; histidinol-phosphate aminotransferase: DIR46_14380, DIR46_06165; aromatic-amino-acid transaminase: DIR46_21040.
* D-Phenylalanine => Phenylpyruvate. D-Phenylalanine + H2O + Quinone <=> Phenylpyruvate + Ammonia + Hydroquinone (R01374, EC 1.4.5.1). Catalysed by D-amino-acid dehydrogenase: DIR46_23380, DIR46_14110, DIR46_08855.
* Phenylpyruvate => 2-Hydroxyphenylacetate. Phenylpyruvate + Oxygen <=> 2-Hydroxyphenylacetate + CO2 (R01372, EC 1.13.11.27). Catalysed by 4-hydroxyphenylpyruvate dioxygenase: hppD (DIR46_25675).
* 2-Phenylacetamide => Phenylacetic acid. 2-Phenylacetamide + H2O <=> Phenylacetic acid + Ammonia (R02540, EC 3.5.1.4). Catalysed by amidase: DIR46_22340.
